Tryptophan metabolism - Ralstonia solanacearum PSI07
KEGG pathway rsl00380
Organism: Ralstonia solanacearum PSI07 (Prokaryotes > Bacteria > Betaproteobacteria > Ralstonia)
Genes are placed on KEGG's reference pathway by orthology. The organism may not use every step.
Class: Metabolism > Amino acid metabolism

## Reactions
  L-Tryptophan => L-Formylkynurenine. L-Tryptophan + Oxygen <=> L-Formylkynurenine (R00678, EC 1.13.11.11). Catalysed by tryptophan 2,3-dioxygenase: RPSI07_2582.
  L-Formylkynurenine => L-Kynurenine. L-Formylkynurenine + H2O <=> Formate + L-Kynurenine (R01959, EC 3.5.1.9). Catalysed by arylformamidase: RPSI07_2580.
  3-Hydroxy-L-kynurenine => 3-Hydroxyanthranilate. 3-Hydroxy-L-kynurenine + H2O <=> 3-Hydroxyanthranilate + L-Alanine (R02668, EC 3.7.1.3). Catalysed by kynureninase: RPSI07_2581.
  3-Hydroxyanthranilate => Cinnavalininate. 2 3-Hydroxyanthranilate + 4 Oxygen <=> Cinnavalininate + 2 Superoxide + 2 Hydrogen peroxide + 2 H+ (R02670, EC 1.11.1.21, 1.11.1.6). Catalysed by catalase: katB (RPSI07_mp1685), katA (RPSI07_0823); catalase-peroxidase: katG (RPSI07_2566).
  Indole-3-acetaldehyde => Indole-3-acetate. Indole-3-acetaldehyde + NAD+ + H2O <=> Indole-3-acetate + NADH + H+ (R02678, EC 1.2.1.3). Catalysed by aldehyde dehydrogenase (NAD+): RPSI07_1122, betB (RPSI07_mp1039), RPSI07_1913.
  (Indol-3-yl)acetamide => Indole-3-acetate. (Indol-3-yl)acetamide + H2O <=> Indole-3-acetate + Ammonia (R03096, EC 3.5.1.4). Catalysed by amidase: RPSI07_mp1704.
  3-Indoleacetonitrile => Indole-3-acetate. 3-Indoleacetonitrile + 2 H2O <=> Indole-3-acetate + Ammonia (R03093, EC 3.5.5.1). Catalysed by nitrilase: nit (RPSI07_mp0987).
  3-Indoleacetonitrile => (Indol-3-yl)acetamide. (Indol-3-yl)acetamide <=> 3-Indoleacetonitrile + H2O (R04020, EC 4.2.1.84). Catalysed by nitrile hydratase subunit alpha: nthA (RPSI07_2729); nitrile hydratase subunit beta: nthB (RPSI07_2728).
  L-Formylkynurenine => Formylanthranilate. L-Formylkynurenine + H2O <=> Formylanthranilate + L-Alanine (R03936, EC 3.7.1.3). Catalysed by kynureninase: RPSI07_2581.
  Formylanthranilate => Anthranilate. Formylanthranilate + H2O <=> Formate + Anthranilate (R00988, EC 3.5.1.9). Catalysed by arylformamidase: RPSI07_2580.
  L-Kynurenine => Anthranilate. L-Kynurenine + H2O <=> Anthranilate + L-Alanine (R00987, EC 3.7.1.3). Catalysed by kynureninase: RPSI07_2581.
  2-Oxoadipate => Glutaryl-CoA. 2-Oxoadipate + CoA + NAD+ <=> Glutaryl-CoA + CO2 + NADH + H+ (R01933, EC 1.2.1.-). Catalysed by dihydrolipoyl dehydrogenase: pdhL (RPSI07_1693), lpdA (RPSI07_2094); 2-oxoglutarate dehydrogenase E2 component (dihydrolipoamide succinyltransferase): sucB (RPSI07_2095).
  Glutaryl-CoA => Crotonoyl-CoA. Glutaryl-CoA + Electron-transferring flavoprotein <=> Crotonoyl-CoA + Reduced electron-transferring flavoprotein + CO2 (R02488, EC 1.3.8.6). Catalysed by glutaryl-CoA dehydrogenase: RPSI07_2584.
  Crotonoyl-CoA => (S)-3-Hydroxybutanoyl-CoA. (S)-3-Hydroxybutanoyl-CoA <=> Crotonoyl-CoA + H2O (R03026, EC 4.2.1.17). Catalysed by enoyl-CoA hydratase: paaF (RPSI07_0632).
  Acetoacetyl-CoA => Acetyl-CoA. 2 Acetyl-CoA <=> CoA + Acetoacetyl-CoA (R00238, EC 2.3.1.9). Catalysed by acetyl-CoA C-acetyltransferase: RPSI07_1804, phaA (RPSI07_1725), phaA (RPSI07_1730), fadI (RPSI07_2825), RPSI07_3138.
  5-Hydroxy-N-formylkynurenine => 5-Hydroxykynurenine. 5-Hydroxy-N-formylkynurenine + H2O <=> 5-Hydroxykynurenine + Formate (R04911, EC 3.5.1.9). Catalysed by arylformamidase: RPSI07_2580.
  5-Hydroxyindoleacetaldehyde => 5-Hydroxyindoleacetate. 5-Hydroxyindoleacetaldehyde + NAD+ + H2O <=> 5-Hydroxyindoleacetate + H+ + NADH (R04903, EC 1.2.1.3). Catalysed by aldehyde dehydrogenase (NAD+): RPSI07_1122, betB, RPSI07_1913.
